One subsystem of EMBL GEMs Serinicoccus profundi MCCC 1A05965, a genome-scale metabolic model of Serinicoccus profundi MCCC 1A05965: 3 reactions and 4 genes.
The model file names no subsystems; reactions are grouped by the subsystem or pathway that their identifiers have in BiGG, VMH, KEGG or MetaCyc, so a group may be only a fragment of its pathway.

1. MSHAMID
   H2O + Bimane conjugated mycothiol (mtb) -> 1D-myo-inositol 2-deoxy-D-glucopyranoside + Acetyl-cystine-bimane  (cytosol)
   Genes: WP_010149214.1

2. Mycothiol synthase
   Acetyl-CoA + Cys-1D-myo-inositol 2-deoxy-D-glucopyranoside -> Coenzyme A + Mycothiol (reduced)  (cytosol)
   Genes: WP_010149029.1

3. Sulfite reductase (NADPH2), EC 1.8.1.2
   5 H+ + 3 Nicotinamide adenine dinucleotide phosphate - reduced + Sulfite -> 3 H2O + Hydrogen sulfide + 3 Nicotinamide adenine dinucleotide phosphate  (cytosol)
   Genes: WP_010146874.1 and WP_010146876.1

Genes: WP_010149214.1, WP_010149029.1, WP_010146874.1, WP_010146876.1

Subsystem: Sulfur metabolism